Organism: Pseudomonas fluvialis. Proteins placed by automatic annotation (unreviewed entries).

Sub-pathway: L-seryl-tRNA(Sec) from L-serine and tRNA(Sec)
Step 1 of 1: serine--tRNA ligase (EC 6.1.1.11). Genes: serS (HNP49_003250, A0A7X0BUC9)
  tRNA(Sec) + L-serine + ATP = L-seryl-tRNA(Sec) + AMP + diphosphate + H(+) [RHEA:42580]
  tRNA(Ser) + L-serine + ATP = L-seryl-tRNA(Ser) + AMP + diphosphate + H(+) [RHEA:12292]

Pathway: selenocysteinyl-tRNA(Sec) biosynthesis (aminoacyl-trna biosynthesis) in Pseudomonas fluvialis.
